Trehalose biosynthesis in Algoriphagus yeomjeoni

Class: Glycan biosynthesis. Proteins placed by automatic annotation (unreviewed entries).

Member: alpha,alpha-trehalose-phosphate synthase (UDP-forming) (EC 2.4.1.15). Genes: LV83_02054 (A0A327PF15)
  D-glucose 6-phosphate + UDP-alpha-D-glucose = alpha,alpha-trehalose 6-phosphate + UDP + H(+) [RHEA:18889]
